Nucleotide metabolism

Organism: Galdieria sulphuraria
Source: Plant Reactome R-GSU-5655149; GO: nucleotide metabolic process (GO:0009117)

Inferred computationally, by protein orthology, from the curated rice pathway; names of forms and residue numbers follow that pathway's proteins.

Part of: Metabolism and regulation
Sub-pathways:
- PRPP biosynthesis I
- Ureide biosynthesis

Members (sub-pathways included) (3): Gasu_14260, Gasu_58430, Gasu_62880